# mRNA surveillance pathway - Plasmodium knowlesi
KEGG pathway pkn03015
Organism: Plasmodium knowlesi (Eukaryotes > Protists > Alveolates > Apicomplexans)
The steps and any description are KEGG's general ones. This genome's genes are matched to them by orthology.
Class: Genetic Information Processing > Translation

Interactions and regulation (reference wiring, genes placed by orthology)
PKNH_1243900 binds the complex of PKNH_1463100 + PKNH_1343700.
PKNH_0506100 binds PKNH_0718900/PKNH_1443600.
PKNH_0408900 binds the complex of PKNH_0804200 + PKNH_0723700 + PKNH_1200900.
The complex of PKNH_0804200 + PKNH_0723700 + PKNH_1200900 binds PKNH_0921200.
PKNH_0921200 binds PKNH_0718900/PKNH_1443600.

Genes
PKNH_0507100 (7319429): nuclear cap-binding protein subunit 2, putative [K12883]
PKNH_1200900 (7322518): regulator of nonsense transcripts 3B, putative [K14328]
PKNH_1352100 (7322924): RNA-binding protein 8A, putative [K12876]
PKNH_0320600 (7318752): mago nashi protein homologue, putative [K12877]
PKNH_0514600 (7319405): eukaryotic initiation factor 4A-III, putative [K13025; EC 5.6.2.7]
PKNH_1134300 (7321431): RNA and export factor binding protein, putative [K12881]
PKNH_1222800 (7322050): ATP-dependent RNA helicase DBP5, putative [K18655; EC 5.6.2.7]
PKNH_0411300 (7319243): ATP-dependent RNA helicase UAP56, putative [K12812; EC 5.6.2.7]
PKNH_1308900 (7322836): mago-binding protein, putative [K14294]
PKNH_0721900 (7319963): polyadenylate-binding protein 2, putative [K14396]
PKNH_0204600 (7318589): cleavage and polyadenylation specificity factor subunit 5, putative [K14397]
PKNH_1124200 (7321535): poly(A) polymerase PAP, putative [K14376; EC 2.7.7.19]
PKNH_1315600 (7319495): uncharacterized protein [K14399; EC 2.7.1.78]
PKNH_1243900 (7322092): cleavage and polyadenylation specificity factor subunit 3, putative [K14403; EC 3.1.27.-]
PKNH_1463100 (7323623): uncharacterized protein [K14962]
PKNH_1343700 (7323005): serine/threonine protein phosphatase PP1, putative [K06269; EC 3.1.3.16]
PKNH_1129700 (7321385): cleavage stimulation factor subunit 1, putative [K14406]
PKNH_0506100 (7319583): RNA-binding protein, putative [K14411]
PKNH_0718900 (7319934): U4/U6 snRNA-associated-splicing factor, putative [K13126]
PKNH_1443600 (7323331): polyadenylate-binding protein 1, putative [K13126]
PKNH_0408900 (7319202): peptide chain release factor subunit 1, putative [K03265]
PKNH_0921200 (7321012): translation elongation factor EF-1, putative [K03267]
PKNH_0804200 (7320527): regulator of nonsense transcripts 1, putative [K14326; EC 5.6.2.5, 5.6.2.3]
PKNH_0723700 (7319981): armadillo repeat protein, putative [K14327]
PKNH_0723300 (7319977): protein phosphatase-beta, putative [K04382; EC 3.1.3.16]
PKNH_1115100 (7321827): phosphatase 2A regulatory subunit-related protein, putative [K11583]
PKNH_0317500 (7318842): PelOta-like protein [K06965]
